Alpha-ribazole biosynthesis in Hathewaya proteolytica DSM 3090

Class: Nucleoside biosynthesis. Proteins placed by automatic annotation (unreviewed entries).

Sub-pathway: alpha-ribazole from 5,6-dimethylbenzimidazole
Step 1 of 2: nicotinate-nucleotide--dimethylbenzimidazole phosphoribosyltransferase (EC 2.4.2.21). Genes: cobT (SAMN02745248_01906, A0A1M6Q5T7)
  5,6-dimethylbenzimidazole + nicotinate beta-D-ribonucleotide = alpha-ribazole 5'-phosphate + nicotinate + H(+) [RHEA:11196]
